AGORA2 Collinsella aerofaciens ERR1022300, a genome-scale metabolic model of Collinsella aerofaciens ERR1022300: subsystems with one or two reactions

Fatty acid oxidation
1. Acetyl Coenzyme A Acp Transacylase, EC 2.3.1.38
   acyl carrier protein + Acetyl-CoA <=> Acetyl-ACP + CoA  (cytosol)
   Genes: ERR1022300.contigs.RAST.CDS.950 and ERR1022300.contigs.RAST.CDS.955
2. Malonyl Coenzyme A-Acp Transacylase, EC 2.3.1.85
   acyl carrier protein + Malonyl-CoA <=> CoA + Malonyl-[acyl-carrier protein]  (cytosol)
   Genes: ERR1022300.contigs.RAST.CDS.952

Biotin metabolism
1. biotin-carboxyl-carrier-protein:carbon-dioxide ligase (ADP-forming)
   Holocarboxylase (biotin covalent bound to Lys residue of apoC) + ATP + Bicarbonate => ADP + Carboxybiotin-carboxyl-carrier protein + H+ + phosphate  (cytosol)
   Genes: unknown gene and ERR1022300.contigs.RAST.CDS.949 and ERR1022300.contigs.RAST.CDS.947 and unknown gene

Benzoate degradation
1. 4-carboxymuconolactone decarboxylase, EC 4.1.1.44
   2-Carboxy-2,5-dihydro-5-oxofuran-2-acetate + H+ => 5-Oxo-4,5-dihydrofuran-2-acetate + CO2  (cytosol)
   Genes: ERR1022300.contigs.RAST.CDS.1588 or ERR1022300.contigs.RAST.CDS.1587

Nucleotide sugar metabolism
1. Glucose-1-Phosphate Thymidylyltransferase, EC 2.7.7.24
   dTTP + D-Glucose 1-phosphate + H+ => dTDP-glucose(2-) + Diphosphate  (cytosol)
   Genes: ERR1022300.contigs.RAST.CDS.1397
2. DTDPglucose 4, 6-Dehydratase, EC 4.2.1.46
   dTDP-glucose(2-) => dTDP-4-dehydro-6-deoxy-alpha-D-glucose(2-) + H2O  (cytosol)
   Genes: ERR1022300.contigs.RAST.CDS.1394

tRNA Charging
1. glutamyl-tRNA reductase, EC 1.2.1.70
   L-Glutamyl-tRNA(Glu) + H+ + NADPH => L-Glutamate 1-semialdehyde + NADP+ + tRNA (Glu)  (cytosol)
2. Glutamyl-tRNA synthetase, EC 6.1.1.17
   ATP + L-glutamate + tRNA (Glu) => AMP + L-Glutamyl-tRNA(Glu) + Diphosphate  (cytosol)
   Genes: ERR1022300.contigs.RAST.CDS.295

Tetrahydrobiopterin metabolism
1. GTP Cyclohydrolase I, EC 3.5.4.16
   GTP + H2O => 7,8-dihydroneopterin 3-triphosphate(4-) + Formate + H+  (cytosol)
   Genes: ERR1022300.contigs.RAST.CDS.1159

Miscellaneous
1. Carboxylic Acid Dissociation, EC 4.2.1.1
   CO2 + H2O <=> H+ + Bicarbonate  (cytosol)

Plant polysaccharide degradation
1. Inulin degradation by beta-2->1-fructanase
   29 H2O + Chicory inulin => 29 D-Fructose + D-glucose  (cytosol)
2. raffinose hydrolyzing enzyme, EC 3.2.1.26
   H2O + Raffinose => D-Fructose + Melibiose  (cytosol)
   Genes: ERR1022300.contigs.RAST.CDS.214 or ERR1022300.contigs.RAST.CDS.216 or ERR1022300.contigs.RAST.CDS.831

Oxidative phosphorylation
1. Inorganic Diphosphatase, EC 3.6.1.1
   H2O + Diphosphate => H+ + 2 phosphate  (cytosol)
   Genes: ERR1022300.contigs.RAST.CDS.323

Selenoamino acid metabolism
1. Selenophosphate Synthase, EC 2.7.9.3
   ATP + H2O + Selenide => AMP + phosphate + Selenophosphate  (cytosol)
   Genes: ERR1022300.contigs.RAST.CDS.580

Lipopolysaccharide biosynthesis
1. dTDP-4-dehydrorhamnose reductase, reversible, EC 1.1.1.133
   dTDP-4-dehydro-6-deoxy-L-mannose(2-) + H+ + NADPH <=> dTDP-L-rhamnose + NADP+  (cytosol)
   Genes: ERR1022300.contigs.RAST.CDS.1393

ROS detoxification
1. hydrogen peroxide reductase (thioredoxin), EC 1.11.1.7
   Hydrogen peroxide + Reduced thioredoxin => 2 H2O + Oxidized thioredoxin  (cytosol)
   Genes: ERR1022300.contigs.RAST.CDS.1688

Sulfur metabolism
1. Thioredoxin reductase (EC 1.8.1.9)
   H+ + NADPH + Oxidized thioredoxin <=> NADP+ + Reduced thioredoxin  (cytosol)
   Genes: ERR1022300.contigs.RAST.CDS.1281

Unassigned
1. ATP:(R)-Glycerate 3-Phosphotransferase Ec:2.7.1.31
   ATP + D-glycerate => 3-Phospho-D-glycerate + ADP + H+  (cytosol)
   Genes: ERR1022300.contigs.RAST.CDS.1826